A KEGG organism pathway
Organism: Paenibacillus tundrae (Prokaryotes > Bacteria > Bacilli > Paenibacillus)
The steps and any description are KEGG's general ones. This genome's genes are matched to them by orthology.
Only part of this genome's gene assignments is listed here.

## Genes
- metH (V6W81_17430): 5-methyltetrahydrofolate--homocysteine methyltransferase [K00548; EC 2.1.1.13]

The pathway described above: Cobalamin transport and metabolism - Paenibacillus tundrae
KEGG pathway ptun04980
Class: Organismal Systems > Digestive system
